# RNA degradation - Candidatus Rickettsia kotlanii
KEGG pathway rkt03018
Organism: Candidatus Rickettsia kotlanii (Prokaryotes > Bacteria > Alphaproteobacteria > Rickettsia)
Derived from the reference map by orthology, which does not show that the pathway is active here.
Only part of this genome's gene assignments is listed here.
Class: Genetic Information Processing > Folding, sorting and degradation

## Genes
pnp (FLA4_10420): polyribonucleotide nucleotidyltransferase [K00962; EC 2.7.7.8]
rho (FLA4_10760): transcription termination factor Rho [K03628]
dnaK (FLA4_06420): molecular chaperone DnaK [K04043]
groL (FLA4_00430): chaperonin GroEL [K04077; EC 5.6.1.7]
rppH (FLA4_07270): putative (di)nucleoside polyphosphate hydrolase [K08311; EC 3.6.1.-]
